EMBL GEMs Leptospira santarosai serovar Shermani str LT 821: Pentose phosphate pathway
Organism: Leptospira santarosai serovar Shermani str LT 821
6 reactions and 6 genes.
The model file names no subsystems; reactions are grouped by the subsystem or pathway that their identifiers have in BiGG, VMH, KEGG or MetaCyc, so a group may be only a fragment of its pathway.

1. Glucose 6 phosphate isomerase, EC 5.3.1.9
   D-Glucose 6-phosphate ⇌ Beta D glucose 6 phosphate  (cytosol)
   Genes: WP_004459454.1

2. Ribose-5-phosphate isomerase, EC 5.3.1.6
   Alpha-D-Ribose 5-phosphate ⇌ D-Ribulose 5-phosphate  (cytosol)
   Genes: WP_004459737.1

3. Ribulose 5-phosphate 3-epimerase, EC 5.1.3.1
   D-Ribulose 5-phosphate ⇌ D-Xylulose 5-phosphate  (cytosol)
   Genes: WP_004460656.1

4. Transketolase, EC 2.2.1.1
   Alpha-D-Ribose 5-phosphate + D-Xylulose 5-phosphate ⇌ Glyceraldehyde 3-phosphate + Sedoheptulose 7-phosphate  (cytosol)
   Genes: WP_004457662.1 and WP_004462784.1

5. Transaldolase, EC 2.2.1.2
   Glyceraldehyde 3-phosphate + Sedoheptulose 7-phosphate ⇌ D-Erythrose 4-phosphate + D-Fructose 6-phosphate  (cytosol)
   Genes: WP_004461071.1

6. Transketolase, EC 2.2.1.1
   D-Erythrose 4-phosphate + D-Xylulose 5-phosphate ⇌ D-Fructose 6-phosphate + Glyceraldehyde 3-phosphate  (cytosol)
   Genes: WP_004457662.1 and WP_004462784.1

Genes: WP_004459454.1, WP_004460656.1, WP_004459737.1, WP_004461071.1, WP_004457662.1, WP_004462784.1